bile acid biosynthetic pathway
Sus scrofa, Rat Genome Database Pathway Ontology annotations

Those metabolic reactions involved in the biosynthesis of bile acids - any of the steroid carboxylic acids derived from cholesterol. Cholic and chenodeoxycholic acids are the primary bile acids and are formed in the liver. Secondary bile acids - deoxycholic and lithocholic - are formed from the primary bile acids through the action of intestinal bacteria. Bile acid also acts as a signal molecule via several nuclear receptors.

Identifier: PW:0000039
Parent terms: is a cholesterol metabolic pathway
Evidence codes: ISO sequence orthology

Genes annotated directly: ISO from SMPDB (16):
- CYP7B1 (cytochrome P450 family 7 subfamily B member 1)
- AKR1D1 (aldo-keto reductase family 1 member D1)
- CYP7A1 (cytochrome P450 family 7 subfamily A member 1)
- CYP39A1 (cytochrome P450 family 39 subfamily A member 1)
- SCP2 (sterol carrier protein 2)
- AMACR (alpha-methylacyl-CoA racemase)
- LIPA (lipase A, lysosomal acid type)
- ACOX2 (acyl-CoA oxidase 2)
- CYP46A1 (cytochrome P450 family 46 subfamily A member 1)
- HSD17B4 (hydroxysteroid 17-beta dehydrogenase 4)
- CH25H (cholesterol 25-hydroxylase)
- SLC27A5 (solute carrier family 27 member 5)
- CYP27A1 (cytochrome P450 family 27 subfamily A member 1)
- CYP8B1 (cytochrome P450 family 8 subfamily B member 1)
- BAAT (bile acid-CoA:amino acid N-acyltransferase)
- HSD3B7 (hydroxy-delta-5-steroid dehydrogenase, 3 beta- and steroid delta-isomerase 7)
